Organism: Mycobacterium heidelbergense. Proteins placed by automatic annotation (unreviewed entries).

Sub-pathway: iminoaspartate from L-aspartate (oxidase route)
Step 1 of 1: L-aspartate oxidase (EC 1.4.3.16). Genes: BST25_14950 (A0A1X0DIQ9)
  L-aspartate + O2 = iminosuccinate + H2O2 [RHEA:25876]

Sub-pathway: nicotinate D-ribonucleotide from nicotinate
Step 1 of 1: nicotinate phosphoribosyltransferase (EC 6.3.4.21). Genes: BST25_07950 (A0A1X0DQY3)
  5-phospho-alpha-D-ribose 1-diphosphate + nicotinate + ATP + H2O = nicotinate beta-D-ribonucleotide + ADP + phosphate + diphosphate [RHEA:36163]

Sub-pathway: nicotinate D-ribonucleotide from quinolinate
Step 1 of 1: nicotinate-nucleotide diphosphorylase (carboxylating) (EC 2.4.2.19). Genes: BST25_14945 (A0A1X0DIX4)
  nicotinate beta-D-ribonucleotide + CO2 + diphosphate = quinolinate + 5-phospho-alpha-D-ribose 1-diphosphate + 2 H(+) [RHEA:12733]

Sub-pathway: deamido-NAD(+) from nicotinate D-ribonucleotide
Step 1 of 1: nicotinate-nucleotide adenylyltransferase (EC 2.7.7.18). Genes: nadD (BST25_00680, A0A1X0DWG9)
  nicotinate beta-D-ribonucleotide + ATP + H(+) = deamido-NAD(+) + diphosphate [RHEA:22860]

Sub-pathway: NAD(+) from deamido-NAD(+) (L-Gln route)
Step 1 of 1: NAD(+) synthase (glutamine-hydrolyzing) (EC 6.3.5.1). Genes: nadE (BST25_00640, A0A1X0DW95)
  deamido-NAD(+) + L-glutamine + ATP + H2O = L-glutamate + AMP + diphosphate + NAD(+) + H(+) [RHEA:24384]

Not placed at a step:
Other members. Genes: BST25_14955 (A0A1X0DIS0)

Pathway: NAD(+) biosynthesis (cofactor biosynthesis) in Mycobacterium heidelbergense.
